L-tryptophan biosynthesis in Flavobacterium reichenbachii

Class: Amino-acid biosynthesis. Proteins placed by automatic annotation (unreviewed entries).

Sub-pathway: L-tryptophan from chorismate
Step 2 of 5: anthranilate phosphoribosyltransferase (EC 2.4.2.18). Genes: trpD (IW19_01320, A0A085ZII2)
  N-(5-phospho-beta-D-ribosyl)anthranilate + diphosphate = 5-phospho-alpha-D-ribose 1-diphosphate + anthranilate [RHEA:11768]
Step 3 of 5: phosphoribosylanthranilate isomerase (EC 5.3.1.24). Genes: trpF (IW19_01330, A0A085ZII4)
  N-(5-phospho-beta-D-ribosyl)anthranilate = 1-(2-carboxyphenylamino)-1-deoxy-D-ribulose 5-phosphate [RHEA:21540]
Step 4 of 5: indole-3-glycerol-phosphate synthase (EC 4.1.1.48). Genes: trpC (IW19_01325, A0A085ZII3)
  1-(2-carboxyphenylamino)-1-deoxy-D-ribulose 5-phosphate + H(+) = (1S,2R)-1-C-(indol-3-yl)glycerol 3-phosphate + CO2 + H2O [RHEA:23476]
Step 5 of 5: tryptophan synthase (EC 4.2.1.20). Genes: trpB (IW19_01335, A0A085ZII5), trpA (IW19_01355, A0A085ZII8)
  (1S,2R)-1-C-(indol-3-yl)glycerol 3-phosphate + L-serine = D-glyceraldehyde 3-phosphate + L-tryptophan + H2O [RHEA:10532]
